A KEGG organism pathway
Organism: Rhizobium lentis (Prokaryotes > Bacteria > Alphaproteobacteria > Rhizobium)
Genes are placed on KEGG's reference pathway by orthology. The organism may not use every step.

[Reaction sequence 1]
1. 5-Phospho-alpha-D-ribose 1-diphosphate <=> 1-(5-Phospho-D-ribosyl)-ATP. 1-(5-Phospho-D-ribosyl)-ATP + Diphosphate <=> ATP + 5-Phospho-alpha-D-ribose 1-diphosphate (R01071, EC 2.4.2.17). Catalysed by ATP phosphoribosyltransferase: J0663_12810; ATP phosphoribosyltransferase regulatory subunit: J0663_12805.
2. 1-(5-Phospho-D-ribosyl)-ATP => Phosphoribosyl-AMP. 1-(5-Phospho-D-ribosyl)-ATP + H2O <=> Phosphoribosyl-AMP + Diphosphate (R04035, EC 3.6.1.31). Catalysed by phosphoribosyl-ATP pyrophosphohydrolase: J0663_08865.
3. Phosphoribosyl-AMP => 5-(5-Phospho-D-ribosylaminoformimino)-1-(5-phosphoribosyl)-imidazole-4-carboxamide. Phosphoribosyl-AMP + H2O <=> 5-(5-Phospho-D-ribosylaminoformimino)-1-(5-phosphoribosyl)-imidazole-4-carboxamide (R04037, EC 3.5.4.19). Catalysed by phosphoribosyl-AMP cyclohydrolase: hisI (J0663_20465).
4. 5-(5-Phospho-D-ribosylaminoformimino)-1-(5-phosphoribosyl)-imidazole-4-carboxamide <=> N-(5'-Phospho-D-1'-ribulosylformimino)-5-amino-1-(5''-phospho-D-ribosyl)-4-imidazolecarboxamide (R04640, EC 5.3.1.16). Catalysed by phosphoribosylformimino-5-aminoimidazole carboxamide ribotide isomerase: hisA (J0663_08875).
5. N-(5'-Phospho-D-1'-ribulosylformimino)-5-amino-1-(5''-phospho-D-ribosyl)-4-imidazolecarboxamide => D-erythro-1-(Imidazol-4-yl)glycerol 3-phosphate. N-(5'-Phospho-D-1'-ribulosylformimino)-5-amino-1-(5''-phospho-D-ribosyl)-4-imidazolecarboxamide + L-Glutamine <=> D-erythro-1-(Imidazol-4-yl)glycerol 3-phosphate + 1-(5'-Phosphoribosyl)-5-amino-4-imidazolecarboxamide + L-Glutamate (R04558, EC 4.3.2.10). Catalysed by imidazole glycerol-phosphate synthase subunit HisF: hisF (J0663_08870); imidazole glycerol-phosphate synthase subunit HisH: hisH (J0663_08890).
6. D-erythro-1-(Imidazol-4-yl)glycerol 3-phosphate => 3-(Imidazol-4-yl)-2-oxopropyl phosphate. D-erythro-1-(Imidazol-4-yl)glycerol 3-phosphate <=> 3-(Imidazol-4-yl)-2-oxopropyl phosphate + H2O (R03457, EC 4.2.1.19). Catalysed by imidazoleglycerol-phosphate dehydratase: hisB (J0663_08900).
7. 3-(Imidazol-4-yl)-2-oxopropyl phosphate <=> L-Histidinol phosphate. L-Histidinol phosphate + 2-Oxoglutarate <=> 3-(Imidazol-4-yl)-2-oxopropyl phosphate + L-Glutamate (R03243, EC 2.6.1.9). Catalysed by histidinol-phosphate aminotransferase: J0663_06980, J0663_08055, J0663_15570, J0663_30580.
8. L-Histidinol phosphate => L-Histidinol. L-Histidinol phosphate + H2O <=> L-Histidinol + Orthophosphate (R03013, EC 3.1.3.15). Catalysed by histidinol-phosphatase: hisN (J0663_05750).
9. L-Histidinol => L-Histidinal. L-Histidinol + NAD+ <=> L-Histidinal + NADH + H+ (R03012, EC 1.1.1.23). Catalysed by histidinol dehydrogenase: hisD (J0663_11655).
10. L-Histidinal => L-Histidine. L-Histidinal + H2O + NAD+ <=> L-Histidine + NADH + H+ (R01163, EC 1.1.1.23). Catalysed by histidinol dehydrogenase: hisD.

[Reaction sequence 2]
1. L-Histidine => Urocanate. L-Histidine <=> Urocanate + Ammonia (R01168, EC 4.3.1.3). Catalysed by histidine ammonia-lyase: J0663_10535, J0663_23100, J0663_28155, hutH (J0663_28200).
2. Urocanate => 4-Imidazolone-5-propanoate. 4-Imidazolone-5-propanoate <=> Urocanate + H2O (R02914, EC 4.2.1.49). Catalysed by urocanate hydratase: J0663_10510, J0663_28210.
3. 4-Imidazolone-5-propanoate => N-Formimino-L-glutamate. 4-Imidazolone-5-propanoate + H2O <=> N-Formimino-L-glutamate (R02288, EC 3.5.2.7). Catalysed by imidazolonepropionase: J0663_28195.
4. N-Formimino-L-glutamate => N-Formyl-L-glutamate. N-Formimino-L-glutamate + H2O <=> N-Formyl-L-glutamate + Ammonia (R02286, EC 3.5.3.13). Catalysed by formimidoylglutamate deiminase: J0663_28190.
5. N-Formyl-L-glutamate => L-Glutamate. N-Formyl-L-glutamate + H2O <=> Formate + L-Glutamate (R00525, EC 3.5.1.68). Catalysed by N-formylglutamate deformylase: hutG (J0663_28205).

[Further reactions]
- L-Glutamate + L-Cysteine => gamma-L-Glutamyl-L-cysteine. ATP + L-Glutamate + L-Cysteine <=> ADP + Orthophosphate + gamma-L-Glutamyl-L-cysteine (R00894, EC 6.3.2.2). Catalysed by glutamate---cysteine ligase: J0663_12705.
- Imidazole-4-acetaldehyde => Imidazole-4-acetate. Imidazole-4-acetaldehyde + NAD+ + H2O <=> Imidazole-4-acetate + NADH + H+ (R04065, EC 1.2.1.3). Catalysed by aldehyde dehydrogenase (NAD+): J0663_23550.
- N-Methylhistamine => Methylimidazole acetaldehyde. N-Methylhistamine + H2O + Oxygen <=> Methylimidazole acetaldehyde + Ammonia + Hydrogen peroxide (R04674, EC 1.4.3.4). Catalysed by monoamine oxidase: J0663_26975.

This pathway is Histidine metabolism - Rhizobium lentis.
KEGG pathway rln00340
Class: Metabolism > Amino acid metabolism

[Modules complete in this genome]
- Histidine biosynthesis, PRPP => histidine (M00026)
- Histidine degradation, histidine => N-formiminoglutamate => glutamate (M00045)
